MapMan bin: Photosynthesis > photophosphorylation > chlororespiration > NADH dehydrogenase-like (NDH) complex > assembly and maintenance > Cpn60 chaperonin heterodimer > subunit alpha
Species: Brassica napus
Database: MapMan bin assignment (PLAZA 5.0)
Identifier: 1.1.8.1.6.2.1
Parent bin: Photosynthesis > photophosphorylation > chlororespiration > NADH dehydrogenase-like (NDH) complex > assembly and maintenance > Cpn60 chaperonin heterodimer

Genes assigned to this bin (8):
A02p05100 A03p26450 A04p21270 A07p18530 C02p10150 C03p31720 C04p23540 C04p57100
